Glycolysis in Methanosarcina acetivorans C2A

Genome GCF_000007345.1 (Euryarchaeota); 12 of 18 orthologous groups present.

- OxdD, Oxalate decarboxylase/archaeal phosphoglucose isomerase (COG2140; EC 5.3.1.9): MA_RS04275 (WP_011020865.1, 246 aa)
  alpha-D-glucose 6-phosphate = beta-D-fructose 6-phosphate
- RbsK, 6-phosphofructokinase, ribokinase family (COG0524; EC 2.7.1.11): MA_RS07130 (WP_011021391.1, 299 aa), MA_RS09585 (WP_048066267.1, 298 aa), MA_RS17045 (WP_048065652.1, 285 aa)
  beta-D-fructose 6-phosphate + ATP = beta-D-fructose 1,6-bisphosphate + ADP + H(+)
- Pfk2, ADP-dependent 6-phosphofructokinase (COG4809; EC 2.7.1.146): MA_RS18600 (WP_011023476.1, 476 aa), MA_RS18605 (WP_011023477.1, 491 aa)
  beta-D-fructose 6-phosphate + ADP = beta-D-fructose 1,6-bisphosphate + AMP + H(+)
- FbaB, Fructose bisphosphate aldolase, class IA (COG1830; EC 4.1.2.13): MA_RS02300 (WP_011020491.1, 267 aa), MA_RS13900 (WP_048065481.1, 305 aa), MA_RS20300 (WP_048065835.1, 307 aa), MA_RS23960 (WP_011024464.1, 265 aa)
  beta-D-fructose 1,6-bisphosphate = D-glyceraldehyde 3-phosphate + dihydroxyacetone phosphate
- TpiA, Triosephosphate isomerase (COG0149; EC 5.3.1.1): MA_RS24040 (WP_011024480.1, 222 aa)
  D-glyceraldehyde 3-phosphate = dihydroxyacetone phosphate
- GapA, Glyceraldehyde-3-phosphate dehydrogenase (COG0057; EC 1.2.1.12): MA_RS05325 (WP_011021053.1, 335 aa), MA_RS17460 (WP_011023275.1, 335 aa)
  D-glyceraldehyde 3-phosphate + phosphate + NAD(+) = (2R)-3-phospho-glyceroyl phosphate + NADH + H(+)
- Pgk, 3-phosphoglycerate kinase (COG0126; EC 2.7.2.3): MA_RS13920 (WP_011022629.1, 412 aa), MA_RS18740 (WP_011023501.1, 416 aa)
  (2R)-3-phosphoglycerate + ATP = (2R)-3-phospho-glyceroyl phosphate + ADP
- GpmA, Phosphoglycerate mutase, BPG-dependent (COG0588; EC 5.4.2.11): MA_RS12455 (WP_011022371.1, 248 aa)
  (2R)-2-phosphoglycerate = (2R)-3-phosphoglycerate
- GpmI, Phosphoglycerate mutase, BPG-independent (COG0696; EC 5.4.2.12): MA_RS13930 (WP_011022631.1, 515 aa), MA_RS17560 (WP_048065684.1, 505 aa), MA_RS20905 (WP_048065873.1, 515 aa)
  (2R)-2-phosphoglycerate = (2R)-3-phosphoglycerate
- ApgM, Phosphoglycerate mutase, BPG-independent, archaeal type (COG3635; EC 5.4.2.12): MA_RS00695 (WP_011020191.1, 397 aa)
  (2R)-2-phosphoglycerate = (2R)-3-phosphoglycerate
- Eno, Enolase (COG0148; EC 4.2.1.11): MA_RS08670 (WP_048065179.1, 428 aa)
  (2R)-2-phosphoglycerate = phosphoenolpyruvate + H2O
- PykF, Pyruvate kinase (COG0469; EC 2.7.1.40): MA_RS20305 (WP_048066546.1, 477 aa)
  pyruvate + ATP = phosphoenolpyruvate + ADP + H(+)
Not found in this genome: Glk (COG0837), Hxk (COG5026), Pgi (COG0166), PfkA (COG0205), Fba (COG0191), Fba1 (COG3588)
